A KEGG organism pathway
Organism: Papilio xuthus (Asian swallowtail) (Eukaryotes > Animals > Insects > Lepidoptera)
Genes are placed on KEGG's reference pathway by orthology. The organism may not use every step.

Interactions and regulation (reference wiring, genes placed by orthology):
PAN2 binds PAN3.
Pabp binds Tob.
Pabp activates PAN3 by binding.
Pabp activates 106123276 [CNOT7_8]/106126289 [CNOT7_8].

Genes:
Dcps (106125816): m7GpppX diphosphatase-like [K12584; EC 3.6.1.59]
Csl4 (106116182): exosome complex component CSL4 [K07573]
Rrp4 (106117033): exosome complex component RRP4 [K03679]
Rrp40 (106119674): exosome complex component RRP40-like [K03681]
106123386: exosome complex component RRP43-like [K12586]
106118027: exosome complex component MTR3 [K12587]
Rrp42 (106124581): exosome complex component RRP42 [K12589]
Ski6 (106118655): exosome complex component RRP41 [K11600]
Rrp46 (106120267): exosome complex component RRP46 [K12590]
Rrp45 (106123403): exosome complex component RRP45 isoform X1 [K03678]
Dis3 (106115939): exosome complex exonuclease RRP44 [K12585; EC 3.1.13.-]
Rrp6 (106126295): exosome complex exonuclease RRP6 [K12591; EC 3.1.13.-]
106113794: nuclear nucleic acid-binding protein C1D [K12592]
106116121: non-canonical poly(A) RNA polymerase PAPD5-like [K03514; EC 2.7.7.19]
Mtr4 (106124694): superkiller viralicidic activity 2-like 2 [K12598; EC 5.6.2.6]
tst (106120258): helicase SKI2W [K12599; EC 5.6.2.6]
106127005: tetratricopeptide repeat protein 37 [K12600]
106119334: WD repeat-containing protein 61-like [K12602]
106119340: WD repeat-containing protein 61-like [K12602]
twin (106122491): CCR4-NOT transcription complex subunit 6 isoform X1 [K12603; EC 3.1.13.4]
Not1 (106113731): CCR4-NOT transcription complex subunit 1 isoform X1 [K12604]
106127471: CCR4-NOT transcription complex subunit 1-like [K12604]
Rga (106116699): regulator of gene activity-like isoform X1 [K12605]
Not3 (106119599): CCR4-NOT transcription complex subunit 3 [K12580]
Cnot4 (106123154): uncharacterized protein LOC106123154 isoform X1 [K10643; EC 2.3.2.27]
106123276: CCR4-NOT transcription complex subunit 7-like [K12581]
106126289: CCR4-NOT transcription complex subunit 7-like isoform X1 [K12581]
Rcd-1 (106116535): cell differentiation protein RCD1 homolog [K12606]
106117977: CCR4-NOT transcription complex subunit 10 [K12607]
Rhau (106126718): ATP-dependent RNA helicase DHX36-like [K14442; EC 5.6.2.6]
Parn (106119017): poly(A)-specific ribonuclease PARN-like isoform X1 [K01148; EC 3.1.13.4]
106127241: poly(A)-specific ribonuclease PARN-like domain-containing protein 1 [K01148; EC 3.1.13.4]
Tob (106128521): protein Tob1 [K14443]
Pabp (106124378): polyadenylate-binding protein 1-A [K13126]
PAN2 (106115492): PAB-dependent poly(A)-specific ribonuclease subunit PAN2 isoform X1 [K12571; EC 3.1.13.4]
PAN3 (106126304): PAB-dependent poly(A)-specific ribonuclease subunit PAN3 isoform X1 [K12572]
DCP1 (106115503): mRNA-decapping enzyme 1A [K12611; EC 3.-.-.-]
DCP2 (106122355): m7GpppN-mRNA hydrolase-like [K12613; EC 3.6.1.62]
me31B (106126493): putative ATP-dependent RNA helicase me31b [K12614; EC 5.6.2.7]
Edc3 (106114017): enhancer of mRNA-decapping protein 3 [K12615]
Ge-1 (106127718): enhancer of mRNA-decapping protein 4 isoform X1 [K12616]
106124491: uncharacterized protein LOC106124491 [K12617]
pcm (106125362): 5'-3' exoribonuclease 1 [K12618; EC 3.1.13.-]
Rat1 (106120223): 5'-3' exoribonuclease 2 homolog [K12619; EC 3.1.13.-]
LSm1 (106121979): U6 snRNA-associated Sm-like protein LSm1 [K12620]
LSm3 (106126690): U6 snRNA-associated Sm-like protein LSm3 [K12622]
106114631: U6 snRNA-associated Sm-like protein LSm4 [K12623]
106115222: U6 snRNA-associated Sm-like protein LSm6 [K12625]
LSm7 (106126751): U6 snRNA-associated Sm-like protein LSm7 [K12626]
Eno (106115677): enolase [K01689; EC 4.2.1.11]
106126148: enolase [K01689; EC 4.2.1.11]
PNPase (106120370): polyribonucleotide nucleotidyltransferase 1, mitochondrial [K00962; EC 2.7.7.8]
Pfk (106124577): ATP-dependent 6-phosphofructokinase isoform X1 [K00850; EC 2.7.1.11]
Hsc70-5 (106115791): heat shock 70 kDa protein cognate 5 [K04043]
106116955: 60 kDa heat shock protein, mitochondrial-like [K04077; EC 5.6.1.7]
106120088: 63 kDa chaperonin, mitochondrial-like [K04077; EC 5.6.1.7]

This pathway is RNA degradation - Papilio xuthus (Asian swallowtail).
KEGG pathway pxu03018
Class: Genetic Information Processing > Folding, sorting and degradation

The correct processing, quality control and turnover of cellular RNA molecules are critical to many aspects in the expression of genetic information. In eukaryotes, two major pathways of mRNA decay exist and both pathways are initiated by poly(A) shortening of the mRNA. In the 5' to 3' pathway, this is followed by decapping which then permits the 5' to 3' exonucleolytic degradation of transcripts. In the 3' to 5' pathway, the exosome, a large multisubunit complex, plays a key role. The exosome exists in archaeal cells, too. In bacteria, endoribonuclease E, a key enzyme involved in RNA decay and processing, organizes a protein complex called degradosome. RNase E or R interacts with the phosphate-dependent exoribonuclease polynucleotide phosphorylase, DEAD-box helicases, and additional factors in the RNA-degrading complex.
